Organism: Saccharopolyspora hordei. Proteins placed by automatic annotation (unreviewed entries).

Other members. Genes: efp (HNR68_002304, A0A853AGG6)

Pathway: polypeptide chain elongation (protein biosynthesis) in Saccharopolyspora hordei.
